Carbon fixation in photosynthetic organisms in uncultured Gardnerella sp.
Subsystem of 293424.6 (emmamglass/bacterialvaginosis_interactions), a genome-scale metabolic model of uncultured Gardnerella sp.. It holds 3 reactions and 3 genes.
The model file names no subsystems; reactions are grouped by the subsystem or pathway that their identifiers have in BiGG, VMH, KEGG or MetaCyc, so a group may be only a fragment of its pathway.
Gene identifiers with a prefix, such as gvg:HMPREF0421_20576, appear to be sequence matches in KEGG and can belong to other species.

- 6-O-phosphonato-beta-D-fructofuranose + Phosphate => H2O + Acetylphosphate + D-Erythrose4-phosphate in the cytosol. D-fructose-6-phosphate D-erythrose-4-phosphate-lyase (adding phosphate, acetyl-phosphate-forming) (EC 4.1.2.22), encoded by gvg:HMPREF0421_20576.
- D-fructose-6-phosphate + Glyceraldehyde3-phosphate <=> D-Xylulose5-phosphate + D-Erythrose4-phosphate in the cytosol. Transketolase, Putative (EC 2.2.1.1), encoded by apv:Apar_0129.
- Glycerone-phosphate + D-Erythrose4-phosphate <=> Sedoheptulose 1,7-bisphosphate in the cytosol. Sedoheptulose 1,7-Bisphosphate D-Glyceraldehyde-3-Phosphate-Lyase (EC 4.1.2.-, 4.1.2.13), encoded by gvg:HMPREF0421_20056.

Genes: gvg:HMPREF0421_20576, apv:Apar_0129, gvg:HMPREF0421_20056